Galactose metabolism in Litorivicinus lipolyticus

Class: Carbohydrate metabolism. Proteins placed by automatic annotation (unreviewed entries).

Member: UDP-glucose--hexose-1-phosphate uridylyltransferase (EC 2.7.7.12). Genes: galT (GH975_11360, A0A5Q2Q9Y6)
  alpha-D-galactose 1-phosphate + UDP-alpha-D-glucose = alpha-D-glucose 1-phosphate + UDP-alpha-D-galactose [RHEA:13989]
Member: UDP-glucose 4-epimerase (EC 5.1.3.2). Genes: galE (GH975_04730, A0A5Q2Q6L8)
  UDP-alpha-D-glucose = UDP-alpha-D-galactose [RHEA:22168]
